Hydrogen sulfide biosynthesis in Pontixanthobacter aquaemixtae

Class: Sulfur metabolism. Proteins placed by automatic annotation (unreviewed entries).

Sub-pathway: sulfite from sulfate
Step 1 of 3: sulfate adenylyltransferase (EC 2.7.7.4); adenylyl-sulfate kinase (EC 2.7.1.25). Genes: cysN (GRI41_04025, A0A844ZS88), cysN (GRI41_10645, A0A844ZTL8)
  sulfate + ATP + H(+) = adenosine 5'-phosphosulfate + diphosphate [RHEA:18133]
  adenosine 5'-phosphosulfate + ATP = 3'-phosphoadenylyl sulfate + ADP + H(+) [RHEA:24152]
